Menaquinone biosynthesis in Boseaceae bacterium BT-24-1

Genome GCA_025846845.1 (Alphaproteobacteria); 5 of 12 orthologous groups present.

- MenF, Isochorismate synthase (COG1169; EC 5.4.4.2): OIU35_28420 (MCV9940300.1, 386 aa)
- MenH, 2-succinyl-6-hydroxy-2,4-cyclohexadiene-1-carboxylate synthase (COG0596; EC 4.2.99.20): OIU35_02240 (MCV9935172.1, 238 aa), OIU35_06320 (MCV9935971.1, 340 aa), OIU35_07510 (MCV9936207.1, 296 aa), OIU35_07820 (MCV9936268.1, 276 aa), OIU35_12005 (MCV9937089.1, 184 aa), OIU35_12710 (MCV9937221.1, 265 aa), OIU35_13000 (MCV9937276.1, 348 aa), OIU35_13030 (MCV9937282.1, 430 aa), OIU35_13090 (MCV9937294.1, 276 aa), OIU35_13545 (MCV9937378.1, 286 aa), OIU35_15705 (MCV9937799.1, 232 aa), OIU35_17765 (MCV9938205.1, 266 aa), OIU35_18845 (MCV9938412.1, 240 aa), OIU35_18970 (MCV9938437.1, 274 aa), OIU35_18980 (MCV9938439.1, 81 aa), OIU35_20750 (MCV9938782.1, 266 aa), OIU35_20925 (MCV9938817.1, 267 aa), OIU35_21000 (MCV9938832.1, 277 aa), OIU35_21025 (MCV9938837.1, 269 aa), OIU35_22905 (MCV9939210.1, 295 aa), OIU35_24770 (MCV9939577.1, 304 aa), OIU35_25355 (MCV9939693.1, 261 aa), OIU35_25465 (MCV9939715.1, 300 aa), OIU35_26685 (MCV9939955.1, 255 aa), OIU35_28585 (MCV9940328.1, 269 aa), OIU35_29490 (MCV9940504.1, 290 aa), OIU35_29605 (MCV9940527.1, 324 aa), OIU35_30350 (MCV9940671.1, 267 aa)
- MenE/FadK, O-succinylbenzoic acid-CoA ligase (COG0318; EC 6.2.1.26): OIU35_01645 (MCV9935057.1, 342 aa), OIU35_12595 (MCV9937198.1, 563 aa), OIU35_14610 (MCV9937584.1, 545 aa), OIU35_21050 (MCV9938842.1, 545 aa), OIU35_24000 (MCV9939424.1, 542 aa), OIU35_26950 (MCV9940008.1, 573 aa), OIU35_28625 (MCV9940335.1, 540 aa), OIU35_30170 (MCV9940639.1, 422 aa), OIU35_31880 (MCV9940975.1, 509 aa), OIU35_32210 (MCV9941041.1, 526 aa), OIU35_32590 (MCV9941113.1, 511 aa)
- FadM, 1,4-dihydroxy-2-naphthoyl-CoA hydrolase (COG0824; EC 3.1.2.28): OIU35_01850 (MCV9935096.1, 143 aa), OIU35_05955 (MCV9935900.1, 186 aa), OIU35_18725 (MCV9938388.1, 167 aa), OIU35_23740 (MCV9939373.1, 129 aa), OIU35_27555 (MCV9940129.1, 187 aa), OIU35_29745 (MCV9940554.1, 145 aa)
- MtnN, Futalosine hydrolase (COG0775; EC 3.2.2.26): OIU35_27960 (MCV9940210.1, 484 aa)
Not found in this genome: MenD (COG1165), MenC (COG1441), MenB (COG0447), MenA (COG1575), MqnA (COG1427), Add (COG1816), MqnD (COG2107)
